Pathway: Oxidative phosphorylation - Idiomarina abyssalis
KEGG pathway iab00190
Organism: Idiomarina abyssalis (Prokaryotes > Bacteria > other Gammaproteobacteria > Idiomarina)
Projected from a reference pathway through KEGG orthologs, so not all of it need apply to this organism.
Only part of this genome's gene assignments is listed here.
Class: Metabolism > Energy metabolism

Reactions:
  Succinate + Quinone => Fumarate + Hydroquinone. Quinone + Succinate <=> Hydroquinone + Fumarate (R02164, EC 1.3.5.1). Catalysed by succinate dehydrogenase flavoprotein subunit: sdhA (K5X84_05100); succinate dehydrogenase iron-sulfur subunit: K5X84_05105; succinate dehydrogenase cytochrome b subunit: sdhC (K5X84_05090); succinate dehydrogenase membrane anchor subunit: sdhD (K5X84_05095).

Other genes on the map:
  ccoN (K5X84_06225): cytochrome-c oxidase, cbb3-type subunit I [K00404; EC 7.1.1.9]
  ccoO (K5X84_06220): cytochrome c oxidase cbb3-type subunit II [K00405]
  ccoP (K5X84_06210): cytochrome c oxidase cbb3-type subunit III [K00406]
  petA (K5X84_01930): ubiquinol-cytochrome c reductase iron-sulfur subunit [K00411; EC 7.1.1.8]
  K5X84_00205: cytochrome ubiquinol oxidase subunit I [K00425; EC 7.1.1.7]
  cydB (K5X84_00210): cytochrome d ubiquinol oxidase subunit II [K00426; EC 7.1.1.7]
  ppa (K5X84_10700): inorganic diphosphatase [K01507; EC 3.6.1.1]
  atpB (K5X84_12445): F0F1 ATP synthase subunit A [K02108]
  atpF (K5X84_12435): F0F1 ATP synthase subunit B [K02109]
  atpE (K5X84_12440): F0F1 ATP synthase subunit C [K02110]
  atpA (K5X84_12425): F0F1 ATP synthase subunit alpha [K02111; EC 7.1.2.2, 7.2.2.1]
  atpD (K5X84_12415): F0F1 ATP synthase subunit beta [K02112; EC 7.1.2.2, 7.2.2.1]
  atpH (K5X84_12430): F0F1 ATP synthase subunit delta [K02113]
  atpC (K5X84_12410): F0F1 ATP synthase subunit epsilon [K02114]
  atpG (K5X84_12420): F0F1 ATP synthase subunit gamma [K02115]
  cyoE (K5X84_01175): heme o synthase [K02257; EC 2.5.1.141]
  K5X84_01180: COX15/CtaA family protein [K02259; EC 1.17.99.9]
  ctaD (K5X84_01210): cytochrome c oxidase subunit I [K02274; EC 7.1.1.9]
  coxB (K5X84_01215): cytochrome c oxidase subunit II [K02275; EC 7.1.1.9]
  K5X84_01200: cytochrome c oxidase subunit 3 [K02276; EC 7.1.1.9]
  K5X84_07860: NAD(P)/FAD-dependent oxidoreductase [K03885; EC 1.6.5.9]

Modules complete in this genome:
  Cytochrome c oxidase, cbb3-type (M00156)
  Succinate dehydrogenase, prokaryotes (M00149)
  Cytochrome bc1 complex respiratory unit (M00151)
  Cytochrome c oxidase, prokaryotes (M00155)
  F-type ATPase, prokaryotes and chloroplasts (M00157)
